Organism: Cannabis sativa. Proteins placed by automatic annotation (unreviewed entries).

Sub-pathway: D-glucuronate from myo-inositol
Step 1 of 1: inositol oxygenase (EC 1.13.99.1). Genes: G4B88_013650 (A0A7J6EB39), G4B88_019805 (A0A7J6HS31), G4B88_019822 (A0A7J6HTB0), G4B88_022298 (A0A7J6HW52), G4B88_022301 (A0A7J6HWZ0), evm.TU.02.1531 (A0A803NU03), LOC115705058 (A0A803NU07), LOC115707575 (A0A803NZA3)
  myo-inositol + O2 = D-glucuronate + H2O + H(+) [RHEA:23696]

Not placed at a step:
Other members. Genes: G4B88_026653 (A0A7J6DN18), LOC115707575 (A0A7J6EUK5), G4B88_029936 (A0A7J6GAI5), G4B88_030788 (A0A7J6H8M9), evm.TU.02.2909 (A0A803NZ93)

Pathway: myo-inositol degradation into D-glucuronate (polyol metabolism) in Cannabis sativa.
